Cell wall organisation > lignin > monolignol glycosylation and deglycosylation > coniferin beta-glucosidase
Triticum dicoccoides, MapMan bin assignment (PLAZA 5.0)

Identifier: 21.6.3.2
Parent bin: Cell wall organisation > lignin > monolignol glycosylation and deglycosylation

Genes assigned to this bin (7):
LOC119355875 TRIDC2BG004690 LOC119355878 LOC119357443 LOC119365019 LOC119355877 TRIDC2BG058180
